# Protein biosynthesis > ribosome biogenesis > rRNA biosynthesis > rRNA transcription

Organism: Cardamine hirsuta
Source: MapMan bin assignment (PLAZA 5.0)

Protein biosynthesis > ribosome biogenesis > rRNA biosynthesis > rRNA transcription > rDNA chromatin transcription factor (NCL) (2):
- CARHR093990
- CARHR038910

Protein biosynthesis > ribosome biogenesis > rRNA biosynthesis > rRNA transcription > rDNA transcriptional regulator (NOF1) (1):
- CARHR018290

Protein biosynthesis > ribosome biogenesis > rRNA biosynthesis > rRNA transcription > rDNA transcriptional regulator (MAS2) (1):
CARHR251050

Identifier: 17.1.1.1
Parent bin: Protein biosynthesis > ribosome biogenesis > rRNA biosynthesis
Child terms with annotated genes: Protein biosynthesis > ribosome biogenesis > rRNA biosynthesis > rRNA transcription > rDNA chromatin transcription factor (NCL) (2); Protein biosynthesis > ribosome biogenesis > rRNA biosynthesis > rRNA transcription > rDNA transcriptional regulator (NOF1) (1); Protein biosynthesis > ribosome biogenesis > rRNA biosynthesis > rRNA transcription > rDNA transcriptional regulator (MAS2) (1)
